Pathway: Purine metabolism - Capnocytophaga sputigena
KEGG pathway cspu00230
Organism: Capnocytophaga sputigena (Prokaryotes > Bacteria > Bacteroidota > Capnocytophaga)
Projected from a reference pathway through KEGG orthologs, so not all of it need apply to this organism.
Only part of this genome's gene assignments is listed here.
Class: Metabolism > Nucleotide metabolism

## De novo purine biosynthesis, PRPP + glutamine => IMP (module M00048, complete in this genome)
Step 1: 5-Phospho-alpha-D-ribose 1-diphosphate + L-Glutamine => 5-Phosphoribosylamine. 5-Phosphoribosylamine + Diphosphate + L-Glutamate <=> L-Glutamine + 5-Phospho-alpha-D-ribose 1-diphosphate + H2O (R01072, EC 2.4.2.14). Catalysed by amidophosphoribosyltransferase: CGC55_08530.
Step 2: 5-Phosphoribosylamine => 5'-Phosphoribosylglycinamide. ATP + 5-Phosphoribosylamine + Glycine <=> ADP + Orthophosphate + 5'-Phosphoribosylglycinamide (R04144, EC 6.3.4.13). Catalysed by phosphoribosylamine---glycine ligase: CGC55_08010.
Step 3: 5'-Phosphoribosylglycinamide => 5'-Phosphoribosyl-N-formylglycinamide. 10-Formyltetrahydrofolate + 5'-Phosphoribosylglycinamide <=> Tetrahydrofolate + 5'-Phosphoribosyl-N-formylglycinamide (R04325, EC 2.1.2.2). Catalysed by phosphoribosylglycinamide formyltransferase 1: purN (CGC55_06405).
Step 4: 5'-Phosphoribosyl-N-formylglycinamide => 2-(Formamido)-N1-(5'-phosphoribosyl)acetamidine. ATP + 5'-Phosphoribosyl-N-formylglycinamide + L-Glutamine + H2O <=> ADP + Orthophosphate + 2-(Formamido)-N1-(5'-phosphoribosyl)acetamidine + L-Glutamate (R04463, EC 6.3.5.3). Catalysed by phosphoribosylformylglycinamidine synthase: CGC55_11425.
Step 5: 2-(Formamido)-N1-(5'-phosphoribosyl)acetamidine => Aminoimidazole ribotide. ATP + 2-(Formamido)-N1-(5'-phosphoribosyl)acetamidine <=> ADP + Orthophosphate + Aminoimidazole ribotide (R04208, EC 6.3.3.1). Catalysed by phosphoribosylformylglycinamidine cyclo-ligase: CGC55_14005.
Step 6: Aminoimidazole ribotide => 5-Carboxyamino-1-(5-phospho-D-ribosyl)imidazole. ATP + Aminoimidazole ribotide + HCO3- <=> ADP + Orthophosphate + 5-Carboxyamino-1-(5-phospho-D-ribosyl)imidazole (R07404, EC 6.3.4.18). Catalysed by 5-(carboxyamino)imidazole ribonucleotide synthase: CGC55_07510.
Step 7: 5-Carboxyamino-1-(5-phospho-D-ribosyl)imidazole <=> 1-(5-Phospho-D-ribosyl)-5-amino-4-imidazolecarboxylate (R07405, EC 5.4.99.18). Catalysed by 5-(carboxyamino)imidazole ribonucleotide mutase: purE (CGC55_03260).
Step 8: 1-(5-Phospho-D-ribosyl)-5-amino-4-imidazolecarboxylate <=> 1-(5'-Phosphoribosyl)-5-amino-4-(N-succinocarboxamide)-imidazole. ATP + 1-(5-Phospho-D-ribosyl)-5-amino-4-imidazolecarboxylate + L-Aspartate <=> ADP + Orthophosphate + 1-(5'-Phosphoribosyl)-5-amino-4-(N-succinocarboxamide)-imidazole (R04591, EC 6.3.2.6). Catalysed by phosphoribosylaminoimidazole-succinocarboxamide synthase: CGC55_12790.
Step 9: 1-(5'-Phosphoribosyl)-5-amino-4-(N-succinocarboxamide)-imidazole <=> 1-(5'-Phosphoribosyl)-5-amino-4-imidazolecarboxamide. 1-(5'-Phosphoribosyl)-5-amino-4-(N-succinocarboxamide)-imidazole <=> Fumarate + 1-(5'-Phosphoribosyl)-5-amino-4-imidazolecarboxamide (R04559, EC 4.3.2.2). Catalysed by adenylosuccinate lyase: CGC55_09795.
Step 10: 1-(5'-Phosphoribosyl)-5-amino-4-imidazolecarboxamide => 1-(5'-Phosphoribosyl)-5-formamido-4-imidazolecarboxamide. 10-Formyltetrahydrofolate + 1-(5'-Phosphoribosyl)-5-amino-4-imidazolecarboxamide <=> Tetrahydrofolate + 1-(5'-Phosphoribosyl)-5-formamido-4-imidazolecarboxamide (R04560, EC 2.1.2.3). Catalysed by phosphoribosylaminoimidazolecarboxamide formyltransferase / IMP cyclohydrolase: CGC55_02415.
Step 11: 1-(5'-Phosphoribosyl)-5-formamido-4-imidazolecarboxamide <=> IMP. IMP + H2O <=> 1-(5'-Phosphoribosyl)-5-formamido-4-imidazolecarboxamide (R01127, EC 3.5.4.10). Catalysed by phosphoribosylaminoimidazolecarboxamide formyltransferase / IMP cyclohydrolase: CGC55_02415.

## Guanine ribonucleotide biosynthesis, IMP => GDP,GTP (module M00050, complete in this genome)
Step 1: IMP => Xanthosine 5'-phosphate. IMP + NAD+ + H2O <=> Xanthosine 5'-phosphate + NADH + H+ (R01130, EC 1.1.1.205). Catalysed by IMP dehydrogenase: CGC55_01530.
Step 2: Xanthosine 5'-phosphate => GMP. ATP + Xanthosine 5'-phosphate + Ammonia <=> AMP + Diphosphate + GMP (R01230, EC 6.3.5.2). Catalysed by GMP synthase (glutamine-hydrolysing): CGC55_03265. Alternatively: ATP + Xanthosine 5'-phosphate + L-Glutamine + H2O <=> AMP + Diphosphate + GMP + L-Glutamate (R01231, EC 6.3.5.2). Catalysed by GMP synthase (glutamine-hydrolysing): CGC55_03265.
Step 3: GMP <=> GDP. ATP + GMP <=> ADP + GDP (R00332, EC 2.7.4.8). Catalysed by guanylate kinase: CGC55_00065.
Step 4: GDP <=> GTP. ATP + GDP <=> ADP + GTP (R00330, EC 2.7.4.6). Catalysed by nucleoside-diphosphate kinase: CGC55_06855.

## Adenine ribonucleotide biosynthesis, IMP => ADP,ATP (module M00049, complete in this genome)
Step 1: IMP => N6-(1,2-Dicarboxyethyl)-AMP. GTP + IMP + L-Aspartate <=> GDP + Orthophosphate + N6-(1,2-Dicarboxyethyl)-AMP (R01135, EC 6.3.4.4). Catalysed by adenylosuccinate synthase: CGC55_05375.
Step 2: N6-(1,2-Dicarboxyethyl)-AMP => AMP. N6-(1,2-Dicarboxyethyl)-AMP <=> Fumarate + AMP (R01083, EC 4.3.2.2). Catalysed by adenylosuccinate lyase: CGC55_09795.
Step 3: AMP <=> ADP. ATP + AMP <=> 2 ADP (R00127, EC 2.7.4.3). Catalysed by adenylate kinase: CGC55_08540.
Step 4: ADP <=> ATP. ATP + NDP <=> ADP + Nucleoside triphosphate (R00331, EC 2.7.4.6). Catalysed by nucleoside-diphosphate kinase: CGC55_06855.

## Deoxyribonucleotide biosynthesis, ADP/GDP/CDP/UDP => dATP/dGTP/dCTP/dUTP (module M00053, complete in this genome)
Step 1: ADP => dADP. dADP + Thioredoxin disulfide + H2O <=> Thioredoxin + ADP (R02017, EC 1.17.4.1). Catalysed by ribonucleoside-diphosphate reductase alpha chain: CGC55_02100; ribonucleoside-diphosphate reductase beta chain: CGC55_10860.
Step 2: dADP <=> dATP. ATP + dADP <=> ADP + dATP (R01137, EC 2.7.4.6). Catalysed by nucleoside-diphosphate kinase: CGC55_06855.
Step 3: New starting compound: GDP => dGDP. dGDP + Thioredoxin disulfide + H2O <=> GDP + Thioredoxin (R02019, EC 1.17.4.1). Catalysed by ribonucleoside-diphosphate reductase alpha chain: CGC55_02100; ribonucleoside-diphosphate reductase beta chain: CGC55_10860.
Step 4: dGDP <=> dGTP. ATP + dGDP <=> ADP + dGTP (R01857, EC 2.7.4.6). Catalysed by nucleoside-diphosphate kinase: CGC55_06855.
Step 5: New starting compound: CDP => dCDP. dCDP + Thioredoxin disulfide + H2O <=> Thioredoxin + CDP (R02024, EC 1.17.4.1). Catalysed by ribonucleoside-diphosphate reductase alpha chain: CGC55_02100; ribonucleoside-diphosphate reductase beta chain: CGC55_10860.
Step 6: dCDP => dCTP. ATP + dCDP <=> ADP + dCTP (R02326, EC 2.7.4.6). Catalysed by nucleoside-diphosphate kinase: CGC55_06855.
Step 7: New starting compound: UDP => dUDP. dUDP + Thioredoxin disulfide + H2O <=> Thioredoxin + UDP (R02018, EC 1.17.4.1). Catalysed by ribonucleoside-diphosphate reductase alpha chain: CGC55_02100; ribonucleoside-diphosphate reductase beta chain: CGC55_10860.
Step 8: dUDP => dUTP. ATP + dUDP <=> ADP + dUTP (R02331, EC 2.7.4.6). Catalysed by nucleoside-diphosphate kinase: CGC55_06855.

## Guanine ribonucleotide degradation, GMP => Urate (module M00959, partly present)
Step 1: GMP => Guanosine. GMP + H2O <=> Guanosine + Orthophosphate (R01227, EC 3.1.3.5). Catalysed by 5'-nucleotidase: CGC55_02205; 5'/3'-nucleotidase: CGC55_03850.
Step 2: Guanosine <=> Guanine. Guanosine + Orthophosphate <=> Guanine + alpha-D-Ribose 1-phosphate (R02147, EC 2.4.2.1). Catalysed by purine-nucleoside phosphorylase: CGC55_14105.
Step 3: Guanine => Xanthine. Reaction R01676.
Step 4: Xanthine => Urate. Reaction R02103 or R02107.

## Further reactions
- IMP => Inosine. IMP + H2O <=> Inosine + Orthophosphate (R01126, EC 3.1.3.5). Catalysed by 5'-nucleotidase: CGC55_02205; 5'/3'-nucleotidase: CGC55_03850.
- AMP => Adenosine. AMP + H2O <=> Adenosine + Orthophosphate (R00183, EC 3.1.3.5). Catalysed by 5'-nucleotidase: CGC55_02205; 5'/3'-nucleotidase: CGC55_03850.
- Inosine <=> Hypoxanthine. Inosine + Orthophosphate <=> Hypoxanthine + alpha-D-Ribose 1-phosphate (R01863, EC 2.4.2.1). Catalysed by purine-nucleoside phosphorylase: CGC55_14105.
- 5-Hydroxyisourate => 5-Hydroxy-2-oxo-4-ureido-2,5-dihydro-1H-imidazole-5-carboxylate. 5-Hydroxyisourate + H2O <=> 5-Hydroxy-2-oxo-4-ureido-2,5-dihydro-1H-imidazole-5-carboxylate (R06601, EC 3.5.2.17). Catalysed by 5-hydroxyisourate hydrolase: uraH (CGC55_05335).
- D-Ribose 5-phosphate => 5-Phospho-alpha-D-ribose 1-diphosphate. ATP + D-Ribose 5-phosphate <=> AMP + 5-Phospho-alpha-D-ribose 1-diphosphate (R01049, EC 2.7.6.1). Catalysed by ribose-phosphate pyrophosphokinase: CGC55_03685.
- 1-(5'-Phosphoribosyl)-5-amino-4-imidazolecarboxamide <=> 5-Amino-4-imidazolecarboxyamide. 1-(5'-Phosphoribosyl)-5-amino-4-imidazolecarboxamide + Diphosphate <=> 5-Amino-4-imidazolecarboxyamide + 5-Phospho-alpha-D-ribose 1-diphosphate (R04378, EC 2.4.2.7). Catalysed by adenine phosphoribosyltransferase: CGC55_12985.
- Adenine <=> Deoxyadenosine. Deoxyadenosine + Orthophosphate <=> Adenine + 2-Deoxy-D-ribose 1-phosphate (R02557, EC 2.4.2.1). Catalysed by purine-nucleoside phosphorylase: CGC55_14105.
- Deoxyadenosine => dAMP. ATP + Deoxyadenosine <=> ADP + dAMP (R02089, EC 2.7.1.76). Catalysed by deoxyadenosine/deoxycytidine kinase: CGC55_13340.
- dAMP <=> dADP. ATP + dAMP <=> ADP + dADP (R01547, EC 2.7.4.3). Catalysed by adenylate kinase: CGC55_08540.
- dAMP <=> Deoxyadenosine. dAMP + H2O <=> Deoxyadenosine + Orthophosphate (R02088, EC 3.1.3.5). Catalysed by 5'-nucleotidase: CGC55_02205; 5'/3'-nucleotidase: CGC55_03850.
- Deoxyinosine <=> Hypoxanthine. Deoxyinosine + Orthophosphate <=> Hypoxanthine + 2-Deoxy-D-ribose 1-phosphate (R02748, EC 2.4.2.1). Catalysed by purine-nucleoside phosphorylase: CGC55_14105.
- AMP <=> Adenine. AMP + Diphosphate <=> Adenine + 5-Phospho-alpha-D-ribose 1-diphosphate (R00190, EC 2.4.2.7). Catalysed by adenine phosphoribosyltransferase: CGC55_12985.
- Adenosine <=> Adenine. Adenosine + Orthophosphate <=> Adenine + alpha-D-Ribose 1-phosphate (R01561, EC 2.4.2.1). Catalysed by purine-nucleoside phosphorylase: CGC55_14105.
- Xanthosine 5'-phosphate => Xanthosine. Xanthosine 5'-phosphate + H2O <=> Xanthosine + Orthophosphate (R02719, EC 3.1.3.5). Catalysed by 5'-nucleotidase: CGC55_02205; 5'/3'-nucleotidase: CGC55_03850.
- Xanthosine <=> Xanthine. Xanthosine + Orthophosphate <=> Xanthine + alpha-D-Ribose 1-phosphate (R02297, EC 2.4.2.1). Catalysed by purine-nucleoside phosphorylase: CGC55_14105.
- ATP => 3',5'-Cyclic AMP. ATP <=> 3',5'-Cyclic AMP + Diphosphate (R00089, EC 4.6.1.1). Catalysed by adenylate cyclase: CGC55_11780.
- ATP => dATP. ATP + Formate <=> dATP + CO2 + H2O (R11634, EC 1.1.98.6). Catalysed by ribonucleoside-triphosphate reductase (formate): nrdD (CGC55_06830).
- dGTP => dGMP. dGTP + H2O <=> dGMP + Diphosphate (R01855, EC 3.6.1.-). Catalysed by XTP/dITP diphosphohydrolase: CGC55_01320.
- dGMP <=> Deoxyguanosine. dGMP + H2O <=> Deoxyguanosine + Orthophosphate (R01968, EC 3.1.3.5). Catalysed by 5'-nucleotidase: CGC55_02205; 5'/3'-nucleotidase: CGC55_03850.
- dGMP <=> dGDP. ATP + dGMP <=> ADP + dGDP (R02090, EC 2.7.4.8). Catalysed by guanylate kinase: CGC55_00065.
- N6-Succino-2-amino-2'-deoxyadenylate => dZMP. N6-Succino-2-amino-2'-deoxyadenylate <=> dZMP + Fumarate (R12851, EC 4.3.2.2). Catalysed by adenylosuccinate lyase: CGC55_09795.
- dZMP => dZDP. dZMP + ATP <=> dZDP + ADP (R12852, EC 2.7.4.8). Catalysed by guanylate kinase: CGC55_00065.
- dZDP => dZTP. dZDP + ATP <=> dZTP + ADP (R12853, EC 2.7.4.6). Catalysed by nucleoside-diphosphate kinase: CGC55_06855.
- Deoxyguanosine <=> Guanine. Deoxyguanosine + Orthophosphate <=> Guanine + 2-Deoxy-D-ribose 1-phosphate (R01969, EC 2.4.2.1). Catalysed by purine-nucleoside phosphorylase: CGC55_14105.
- dGTP => Deoxyguanosine. dGTP + H2O <=> Deoxyguanosine + Triphosphate (R01856, EC 3.1.5.1). Catalysed by dGTPase: CGC55_04875.
- GTP => Guanosine 3'-diphosphate 5'-triphosphate. ATP + GTP <=> AMP + Guanosine 3'-diphosphate 5'-triphosphate (R00429, EC 2.7.6.5). Catalysed by GTP diphosphokinase / guanosine-3',5'-bis(diphosphate) 3'-diphosphatase: CGC55_00525.
- Guanosine 3'-diphosphate 5'-triphosphate <=> Guanosine 3',5'-bis(diphosphate). Guanosine 3'-diphosphate 5'-triphosphate + H2O <=> Guanosine 3',5'-bis(diphosphate) + Orthophosphate (R03409, EC 3.6.1.11, 3.6.1.40). Catalysed by exopolyphosphatase / guanosine-5'-triphosphate,3'-diphosphate pyrophosphatase: CGC55_01680.
- Guanosine 3',5'-bis(diphosphate) <=> GDP. Guanosine 3',5'-bis(diphosphate) + H2O <=> GDP + Diphosphate (R00336, EC 3.1.7.2). Catalysed by GTP diphosphokinase / guanosine-3',5'-bis(diphosphate) 3'-diphosphatase: CGC55_00525.
- GTP => 3',5'-Cyclic GMP. GTP <=> 3',5'-Cyclic GMP + Diphosphate (R00434, EC 4.6.1.1). Catalysed by adenylate cyclase: CGC55_11780.
- GTP => dGTP. GTP + Formate <=> dGTP + CO2 + H2O (R11633, EC 1.1.98.6). Catalysed by ribonucleoside-triphosphate reductase (formate): nrdD.
- IDP <=> ITP. ATP + IDP <=> ADP + ITP (R00722, EC 2.7.4.6). Catalysed by nucleoside-diphosphate kinase: CGC55_06855.
- ITP => IMP. ITP + H2O <=> IMP + Diphosphate (R00720, EC 3.6.1.66). Catalysed by XTP/dITP diphosphohydrolase: CGC55_01320.
- alpha-D-Ribose 1-phosphate <=> D-Ribose 5-phosphate (R01057, EC 5.4.2.2). Catalysed by phosphoglucomutase: CGC55_13505.
- XTP => Xanthosine 5'-phosphate. XTP + H2O <=> Xanthosine 5'-phosphate + Diphosphate (R02720, EC 3.6.1.66). Catalysed by XTP/dITP diphosphohydrolase: CGC55_01320.
- dIDP <=> dITP. ATP + dIDP <=> ADP + dITP (R03530, EC 2.7.4.6). Catalysed by nucleoside-diphosphate kinase: CGC55_06855.
- dITP => 2'-Deoxyinosine 5'-phosphate. dITP + H2O <=> 2'-Deoxyinosine 5'-phosphate + Diphosphate (R03531, EC 3.6.1.66). Catalysed by XTP/dITP diphosphohydrolase: CGC55_01320.
- 3'-AMP => Adenosine. 3'-AMP + H2O <=> Adenosine + Orthophosphate (R01562, EC 3.1.3.6). Catalysed by 5'/3'-nucleotidase: CGC55_03850.
- Guanosine 3'-phosphate => Guanosine. Guanosine 3'-phosphate + H2O <=> Guanosine + Orthophosphate (R02148, EC 3.1.3.6). Catalysed by 5'/3'-nucleotidase: CGC55_03850.
- Sulfate => Adenylyl sulfate. ATP + Sulfate <=> Diphosphate + Adenylyl sulfate (R00529, EC 2.7.7.4). Catalysed by sulfate adenylyltransferase subunit 1: CGC55_12805; sulfate adenylyltransferase subunit 2: CGC55_06415.

## Modules complete in this genome
- De novo purine biosynthesis, PRPP + glutamine => IMP (M00048)
- Adenine ribonucleotide biosynthesis, IMP => ADP,ATP (M00049)
- Guanine ribonucleotide biosynthesis, IMP => GDP,GTP (M00050)
- Deoxyribonucleotide biosynthesis, ADP/GDP/CDP/UDP => dATP/dGTP/dCTP/dUTP (M00053)
- PRPP biosynthesis, ribose-5P => PRPP (M00005)
